D-ribose degradation in Roseitalea porphyridii

Class: Carbohydrate metabolism. Proteins placed by automatic annotation (unreviewed entries).

Sub-pathway: D-ribose 5-phosphate from beta-D-ribopyranose
Step 2 of 2: ribokinase (EC 2.7.1.15). Genes: rbsK (E0E05_02815, A0A4P6V007), rbsK (E0E05_16280, A0A4P6V3C4)
  D-ribose + ATP = D-ribose 5-phosphate + ADP + H(+) [RHEA:13697]
